Pathway: Galactose metabolism - Neophocaena asiaeorientalis asiaeorientalis (Yangtze finless porpoise)
KEGG pathway nasi00052
Organism: Neophocaena asiaeorientalis asiaeorientalis (Yangtze finless porpoise) (Eukaryotes > Animals > Mammals > Artiodactyla)
Projected from a reference pathway through KEGG orthologs, so not all of it need apply to this organism.
Class: Metabolism > Carbohydrate metabolism

[Galactose degradation, Leloir pathway, galactose => alpha-D-glucose-1P (module M00632, complete in this genome)]
Step 1: D-Galactose <=> alpha-D-Galactose (R10619, EC 5.1.3.3). Catalysed by aldose 1-epimerase: GALM (112405206).
Step 2: alpha-D-Galactose => alpha-D-Galactose 1-phosphate. ATP + alpha-D-Galactose <=> ADP + alpha-D-Galactose 1-phosphate (R01092, EC 2.7.1.6). Catalysed by galactokinase: GALK1 (112410371).
Step 3: alpha-D-Galactose 1-phosphate + UDP-glucose <=> UDP-alpha-D-galactose + D-Glucose 1-phosphate. UDP-glucose + alpha-D-Galactose 1-phosphate <=> D-Glucose 1-phosphate + UDP-alpha-D-galactose (R00955, EC 2.7.7.12). Catalysed by UDPglucose--hexose-1-phosphate uridylyltransferase: GALT (112405454).
Step 4: UDP-alpha-D-galactose <=> UDP-glucose. UDP-glucose <=> UDP-alpha-D-galactose (R00291, EC 5.1.3.2). Catalysed by UDP-glucose 4-epimerase: GALE (112414261).

[Further reactions]
  D-Galactose <=> Galactitol. D-Galactose + NADH + H+ <=> Galactitol + NAD+ (R01093, EC 1.1.1.21). Catalysed by aldehyde reductase: 112394976.
  D-Tagatose 6-phosphate <=> D-Tagatose 1,6-bisphosphate. D-Tagatose 6-phosphate + ATP <=> D-Tagatose 1,6-bisphosphate + ADP (R03236, EC 2.7.1.11). Catalysed by 6-phosphofructokinase 1: PFKM (112394271), PFKP (112405497), PFKL (112408582).
  D-Tagatose 6-phosphate <=> D-Tagatose 1,6-bisphosphate. CTP + D-Tagatose 6-phosphate <=> CDP + D-Tagatose 1,6-bisphosphate (R03237, EC 2.7.1.11). Catalysed by 6-phosphofructokinase 1: PFKM, PFKP, PFKL.
  D-Tagatose 6-phosphate <=> D-Tagatose 1,6-bisphosphate. UTP + D-Tagatose 6-phosphate <=> UDP + D-Tagatose 1,6-bisphosphate (R03238, EC 2.7.1.11). Catalysed by 6-phosphofructokinase 1: PFKM, PFKP, PFKL.
  D-Tagatose 6-phosphate <=> D-Tagatose 1,6-bisphosphate. ITP + D-Tagatose 6-phosphate <=> IDP + D-Tagatose 1,6-bisphosphate (R03239, EC 2.7.1.11). Catalysed by 6-phosphofructokinase 1: PFKM, PFKP, PFKL.
  D-Galactose <=> Galactitol. D-Galactose + NADPH + H+ <=> Galactitol + NADP+ (R01095, EC 1.1.1.21). Catalysed by aldehyde reductase: 112394976.
  UDP-alpha-D-galactose => Lactose. UDP-alpha-D-galactose + D-Glucose <=> UDP + Lactose (R00503, EC 2.4.1.22). Catalysed by alpha-lactalbumin: LALBA (112394245); beta-1,4-galactosyltransferase 1: B4GALT1 (112405411); beta-1,4-galactosyltransferase 2: B4GALT2 (112409993).
  Lactose => alpha-D-Glucose + D-Galactose. Lactose + H2O <=> alpha-D-Glucose + D-Galactose (R01678, EC 3.2.1.108, 3.2.1.23). Catalysed by lactase-phlorizin hydrolase: LCT (112412418); beta-galactosidase: GLB1 (112398741).
  alpha-D-Glucose <=> alpha-D-Glucose 6-phosphate. ATP + alpha-D-Glucose <=> ADP + alpha-D-Glucose 6-phosphate (R01786, EC 2.7.1.1, 2.7.1.2). Catalysed by hexokinase: HK3 (112397869), HK2 (112403280), HK1 (112413526), HKDC1 (112413527); glucokinase: GCK (112401344).
  alpha-D-Glucose 6-phosphate <=> alpha-D-Glucose. alpha-D-Glucose 6-phosphate + H2O <=> alpha-D-Glucose + Orthophosphate (R01788, EC 3.1.3.9). Catalysed by glucose-6-phosphatase: G6PC1 (112400500), G6PC2 (112407380), G6PC3 (112410110).
  alpha-D-Galactosyl-(1->3)-1D-myo-inositol <=> D-Galactose + myo-Inositol. alpha-D-Galactosyl-(1->3)-1D-myo-inositol + H2O <=> myo-Inositol + D-Galactose (R01194, EC 3.2.1.22). Catalysed by alpha-galactosidase: GLA (112400673).
  Raffinose => Sucrose. Raffinose + H2O <=> D-Galactose + Sucrose (R01103, EC 3.2.1.22). Catalysed by alpha-galactosidase: GLA.
  Sucrose => D-Glucose + D-Fructose. Sucrose + H2O <=> D-Fructose + D-Glucose (R00801, EC 3.2.1.10, 3.2.1.20, 3.2.1.48). Catalysed by sucrase-isomaltase: SI (112412120); maltase-glucoamylase: MGAM (112408430); lysosomal alpha-glucosidase: GAA (112410366); neutral alpha-glucosidase C: GANC (112391239).
  Melibiose => D-Galactose + D-Glucose. Melibiose + H2O <=> D-Galactose + D-Glucose (R01101, EC 3.2.1.22). Catalysed by alpha-galactosidase: GLA.
  Stachyose => D-Galactose + Raffinose. Stachyose + H2O <=> Raffinose + D-Galactose (R03634, EC 3.2.1.22). Catalysed by alpha-galactosidase: GLA.
  D-Gal alpha 1->6D-Gal alpha 1->6D-Glucose => Melibiose + D-Galactose. D-Gal alpha 1->6D-Gal alpha 1->6D-Glucose + H2O <=> D-Galactose + Melibiose (R05549, EC 3.2.1.22). Catalysed by alpha-galactosidase: GLA.
  D-Glucose 1-phosphate <=> UDP-glucose. UTP + D-Glucose 1-phosphate <=> Diphosphate + UDP-glucose (R00289, EC 2.7.7.9). Catalysed by UTP--glucose-1-phosphate uridylyltransferase: UGP2 (112404891).
  D-Glucose 1-phosphate <=> alpha-D-Glucose 6-phosphate (R00959, EC 5.4.2.2). Catalysed by phosphoglucomutase: PGM1 (112412972); phosphoglucomutase / phosphopentomutase: PGM2 (112390636).
  3-beta-D-Galactosyl-sn-glycerol <=> Glycerol + D-Galactose. 3-beta-D-Galactosyl-sn-glycerol + H2O <=> D-Galactose + Glycerol (R01104, EC 3.2.1.22). Catalysed by alpha-galactosidase: GLA.
  Epimelibiose <=> D-Mannose + D-Galactose. Epimelibiose + H2O <=> D-Mannose + D-Galactose (R01329, EC 3.2.1.22). Catalysed by alpha-galactosidase: GLA.
  Melibiitol <=> D-Sorbitol + D-Galactose. Melibiitol + H2O <=> D-Sorbitol + D-Galactose (R02926, EC 3.2.1.22). Catalysed by alpha-galactosidase: GLA.

[Modules complete in this genome]
  Galactose degradation, Leloir pathway, galactose => alpha-D-glucose-1P (M00632)
  UDP-Gal biosynthesis, Gal => UDP-Gal (M00554)
